One subsystem of EMBL GEMs Lactobacillus ozensis DSM 23829 JCM 17196, a genome-scale metabolic model of Lactobacillus ozensis DSM 23829 JCM 17196: 5 reactions and 2 genes.
The model file names no subsystems; reactions are grouped by the subsystem or pathway that their identifiers have in BiGG, VMH, KEGG or MetaCyc, so a group may be only a fragment of its pathway.

1. Nicotinate-mononucleotide adenylyltransferase, EC 6.3.5.1
   ATP + Deamino-NAD+ + L-Glutamine + H2O => AMP + L-Glutamate + H+ + NAD+ + Diphosphate  (cytosol)
   Genes: WP_056966510.1

2. Nicotinamide ribonucleotide phosphohydrolase, EC 3.1.3.5
   H2O + NMN => Phosphate + N Ribosylnicotinamide C11H15N2O5  (cytosol)
   Genes: WP_056966070.1

3. Purine nucleoside phosphorylase, EC 2.4.2.1
   Phosphate + N Ribosylnicotinamide C11H15N2O5 <=> H+ + Nicotinamide + Alpha-D-Ribose 1-phosphate  (cytosol)

4. Nucleotide phosphatase, EC 2.4.2.1
   H+ + Nicotinate + Alpha-D-Ribose 1-phosphate => Phosphate + Nicotinate D-ribonucleoside  (cytosol)

5. Nicotinate D-ribonucleotide synthase (ATP), EC 2.7.1.173
   ATP + Nicotinate D-ribonucleoside => ADP + H+ + Nicotinate D-ribonucleotide  (cytosol)
   Genes: WP_056966070.1

Genes: WP_056966510.1, WP_056966070.1

Subsystem: NAD Metabolism